A KEGG organism pathway
Organism: Halorubrum ezzemoulense (Prokaryotes > Archaea > Methanobacteriota > Halorubrum)
Genes are placed on KEGG's reference pathway by orthology. The organism may not use every step.

[Reactions]
L-Asparagine => L-Aspartate. L-Asparagine + H2O <=> L-Aspartate + Ammonia (R00485, EC 3.5.1.1). Catalysed by L-asparaginase: EO776_12565; L-asparaginase / beta-aspartyl-peptidase: EO776_12965.
3-Cyano-L-alanine => gamma-Glutamyl-beta-cyanoalanine. 3-Cyano-L-alanine + L-Glutamate <=> gamma-Glutamyl-beta-cyanoalanine + H2O (R03970, EC 2.3.2.2). Catalysed by gamma-glutamyltranspeptidase / glutathione hydrolase: EO776_11500.
3-Aminopropiononitrile => gamma-Glutamyl-beta-aminopropiononitrile. 3-Aminopropiononitrile + L-Glutamate <=> gamma-Glutamyl-beta-aminopropiononitrile + H2O (R03971, EC 2.3.2.2). Catalysed by gamma-glutamyltranspeptidase / glutathione hydrolase: EO776_11500.
Dhurrin => (S)-4-Hydroxymandelonitrile. Dhurrin + H2O <=> (S)-4-Hydroxymandelonitrile + beta-D-Glucose (R10035, EC 3.2.1.21). Catalysed by beta-glucosidase: EO776_14550.
Glycine <=> L-Serine. 5,10-Methylenetetrahydrofolate + Glycine + H2O <=> Tetrahydrofolate + L-Serine (R00945, EC 2.1.2.1). Catalysed by glycine hydroxymethyltransferase: EO776_12440.
Prunasin => Mandelonitrile. Prunasin + H2O <=> Mandelonitrile + D-Glucose (R02558, EC 3.2.1.21). Catalysed by beta-glucosidase: EO776_14550.
Amygdalin => Prunasin. Prunasin + D-Glucose <=> Amygdalin + H2O (R02985, EC 3.2.1.21). Catalysed by beta-glucosidase: EO776_14550.
Lotaustralin => (2R)-2-Hydroxy-2-methylbutanenitrile. Lotaustralin + H2O <=> (2R)-2-Hydroxy-2-methylbutanenitrile + beta-D-Glucose (R10039, EC 3.2.1.21). Catalysed by beta-glucosidase: EO776_14550.
Linamarin => Acetone cyanohydrin. Linamarin + H2O <=> Acetone cyanohydrin + beta-D-Glucose (R10040, EC 3.2.1.21). Catalysed by beta-glucosidase: EO776_14550.

This pathway is Cyanoamino acid metabolism - Halorubrum ezzemoulense.
KEGG pathway hezz00460
Class: Metabolism > Metabolism of other amino acids
